Pp3c1_22180 targets
Physcomitrella patens, PlantRegMap

Method: promoter scan with the factor's binding motif, no further support

Genes with the motif in their promoter (1235):
Pp3c10_10860, Pp3c10_11010, Pp3c10_12760, Pp3c10_12940, Pp3c10_14790, Pp3c10_15180, Pp3c10_1530, Pp3c10_15670, Pp3c10_15820, Pp3c10_16000, Pp3c10_16120, Pp3c10_16330, Pp3c10_1710, Pp3c10_17110, Pp3c10_17510, Pp3c10_17980, Pp3c10_20150, Pp3c10_20820, Pp3c10_21024, Pp3c10_2110, Pp3c10_21210, Pp3c10_22780, Pp3c10_22840, Pp3c10_22842, Pp3c10_23020,
Pp3c10_24110, Pp3c10_24900, Pp3c10_25050, Pp3c10_25470, Pp3c10_2550, Pp3c10_4190, Pp3c10_6099, Pp3c10_6690, Pp3c10_6900, Pp3c10_7170, Pp3c10_7560, Pp3c10_7650, Pp3c11_10070, Pp3c11_10671, Pp3c11_12080, Pp3c11_12260, Pp3c11_12310, Pp3c11_14600, Pp3c11_15290, Pp3c11_15670, Pp3c11_17010, Pp3c11_17560, Pp3c11_17710, Pp3c11_17930, Pp3c11_18190,
Pp3c11_18230, Pp3c11_18380, Pp3c11_18840, Pp3c11_20020, Pp3c11_21000, Pp3c11_21050, Pp3c11_2160, Pp3c11_2170, Pp3c11_21800, Pp3c11_21930, Pp3c11_22720, Pp3c11_22920, Pp3c11_2350, Pp3c11_23810, Pp3c11_24630, Pp3c11_24740, Pp3c11_24860, Pp3c11_2530, Pp3c11_25550, Pp3c11_25640, Pp3c11_25650, Pp3c11_25690, Pp3c11_25830, Pp3c11_26110, Pp3c11_2770,
Pp3c11_2950, Pp3c11_3090, Pp3c11_3770, Pp3c11_3780, Pp3c11_3940, Pp3c11_3960, Pp3c11_4130, Pp3c11_4450, Pp3c11_4670, Pp3c11_4930, Pp3c11_5390, Pp3c11_5470, Pp3c11_5520, Pp3c11_5590, Pp3c11_6020, Pp3c11_6080, Pp3c11_791, Pp3c11_8170, Pp3c11_8200, Pp3c11_8390, Pp3c11_8720, Pp3c11_8780, Pp3c11_8790, Pp3c11_9310, Pp3c12_10080,
Pp3c12_10088, Pp3c12_10690, Pp3c12_10740, Pp3c12_11070, Pp3c12_11309, Pp3c12_11400, Pp3c12_12300, Pp3c12_12310, Pp3c12_12810, Pp3c12_12950, Pp3c12_13780, Pp3c12_13830, Pp3c12_13990, Pp3c12_14360, Pp3c12_14560, Pp3c12_15250, Pp3c12_16880, Pp3c12_17600, Pp3c12_18450, Pp3c12_1870, Pp3c12_18750, Pp3c12_20040, Pp3c12_20100, Pp3c12_22920, Pp3c12_23780,
Pp3c12_250, Pp3c12_25000, Pp3c12_4720, Pp3c12_5220, Pp3c12_5490, Pp3c12_5770, Pp3c12_5860, Pp3c12_7710, Pp3c13_12030, Pp3c13_12170, Pp3c13_1240, Pp3c13_13560, Pp3c13_13800, Pp3c13_14710, Pp3c13_15400, Pp3c13_15610, Pp3c13_15620, Pp3c13_15750, Pp3c13_15760, Pp3c13_15990, Pp3c13_16620, Pp3c13_16700, Pp3c13_16770, Pp3c13_17250, Pp3c13_17290,
Pp3c13_17460, Pp3c13_17860, Pp3c13_18510, Pp3c13_190, Pp3c13_19830, Pp3c13_200, Pp3c13_20039, Pp3c13_20160, Pp3c13_20310, Pp3c13_20520, Pp3c13_21160, Pp3c13_21181, Pp3c13_21730, Pp3c13_22200, Pp3c13_2310, Pp3c13_23230, Pp3c13_23600, Pp3c13_2730, Pp3c13_3190, Pp3c13_3860, Pp3c13_4220, Pp3c13_4310, Pp3c13_4860, Pp3c13_4900, Pp3c13_5730,
Pp3c13_7730, Pp3c13_8320, Pp3c14_10510, Pp3c14_11240, Pp3c14_11740, Pp3c14_11749, Pp3c14_12030, Pp3c14_13110, Pp3c14_13470, Pp3c14_14050, Pp3c14_14690, Pp3c14_15250, Pp3c14_15310, Pp3c14_16130, Pp3c14_16140, Pp3c14_1700, Pp3c14_1800, Pp3c14_18660, Pp3c14_18690, Pp3c14_19610, Pp3c14_19810, Pp3c14_20050, Pp3c14_20080, Pp3c14_21410, Pp3c14_21720,
Pp3c14_22220, Pp3c14_23090, Pp3c14_25290, Pp3c14_25560, Pp3c14_26620, Pp3c14_26700, Pp3c14_2840, Pp3c14_3670, Pp3c14_4440, Pp3c14_5200, Pp3c14_5400, Pp3c14_5810, Pp3c14_6702, Pp3c14_7270, Pp3c14_9050, Pp3c14_9390, Pp3c14_960, Pp3c14_9630, Pp3c14_970, Pp3c14_9740, Pp3c14_9810, Pp3c15_10090, Pp3c15_10750, Pp3c15_11080, Pp3c15_1150,
Pp3c15_12510, Pp3c15_12515, Pp3c15_12700, Pp3c15_13560, Pp3c15_1370, Pp3c15_14170, Pp3c15_14510, Pp3c15_14540, Pp3c15_15101, Pp3c15_15320, Pp3c15_16800, Pp3c15_17020, Pp3c15_17200, Pp3c15_17400, Pp3c15_18290, Pp3c15_19410, Pp3c15_19420, Pp3c15_19690, Pp3c15_19860, Pp3c15_20440, Pp3c15_20500, Pp3c15_20620, Pp3c15_21130, Pp3c15_21620, Pp3c15_21970,
Pp3c15_22031, Pp3c15_2240, Pp3c15_23240, Pp3c15_23260, Pp3c15_2370, Pp3c15_23870, Pp3c15_24000, Pp3c15_24070, Pp3c15_24080, Pp3c15_24928, Pp3c15_2600, Pp3c15_2769, Pp3c15_4210, Pp3c15_4460, Pp3c15_4620, Pp3c15_5200, Pp3c15_5390, Pp3c15_5590, Pp3c15_6070, Pp3c15_6410, Pp3c15_7790, Pp3c15_7820, Pp3c15_7930, Pp3c15_8060, Pp3c15_8950,
Pp3c15_960, Pp3c16_10130, Pp3c16_10660, Pp3c16_10920, Pp3c16_11030, Pp3c16_11040, Pp3c16_11170, Pp3c16_11171, Pp3c16_11310, Pp3c16_12160, Pp3c16_12620, Pp3c16_12880, Pp3c16_13520, Pp3c16_13700, Pp3c16_14770, Pp3c16_15552, Pp3c16_15980, Pp3c16_16500, Pp3c16_16970, Pp3c16_18230, Pp3c16_19260, Pp3c16_19681, Pp3c16_2080, Pp3c16_21130, Pp3c16_21900,
Pp3c16_23370, Pp3c16_23380, Pp3c16_24380, Pp3c16_24900, Pp3c16_3080, Pp3c16_3280, Pp3c16_3430, Pp3c16_4540, Pp3c16_4900, Pp3c16_5840, Pp3c16_7529, Pp3c16_8650, Pp3c16_9130, Pp3c16_9210, Pp3c17_12630, Pp3c17_12640, Pp3c17_12850, Pp3c17_12929, Pp3c17_13031, Pp3c17_13350, Pp3c17_13510, Pp3c17_13520, Pp3c17_13931, Pp3c17_15078, Pp3c17_15290,
Pp3c17_15380, Pp3c17_15600, Pp3c17_16420, Pp3c17_16870, Pp3c17_1731, Pp3c17_18158, Pp3c17_18190, Pp3c17_18930, Pp3c17_20040, Pp3c17_20269, Pp3c17_21640, Pp3c17_21990, Pp3c17_23420, Pp3c17_23480, Pp3c17_2590, Pp3c17_3880, Pp3c17_4830, Pp3c17_5460, Pp3c17_5550, Pp3c17_5580, Pp3c17_6500, Pp3c17_730, Pp3c17_732, Pp3c17_7490, Pp3c17_7620,
Pp3c17_7730, Pp3c17_8050, Pp3c18_11040, Pp3c18_11660, Pp3c18_11670, Pp3c18_1210, Pp3c18_12280, Pp3c18_12420, Pp3c18_12510, Pp3c18_14700, Pp3c18_14936, Pp3c18_14990, Pp3c18_15420, Pp3c18_16120, Pp3c18_16730, Pp3c18_1690, Pp3c18_17110, Pp3c18_1800, Pp3c18_18430, Pp3c18_19045, Pp3c18_1990, Pp3c18_20510, Pp3c18_20680, Pp3c18_21810, Pp3c18_21820,
Pp3c18_21980, Pp3c18_22260, Pp3c18_2300, Pp3c18_3780, Pp3c18_4670, Pp3c18_4900, Pp3c18_4930, Pp3c18_640, Pp3c18_6880, Pp3c18_7740, Pp3c18_8070, Pp3c18_8170, Pp3c18_8580, Pp3c18_8750, Pp3c19_10130, Pp3c19_10200, Pp3c19_10310, Pp3c19_11400, Pp3c19_11670, Pp3c19_12090, Pp3c19_12500, Pp3c19_12950, Pp3c19_13390, Pp3c19_13850, Pp3c19_15800,
Pp3c19_17300, Pp3c19_1760, Pp3c19_17860, Pp3c19_18410, Pp3c19_20009, Pp3c19_20240, Pp3c19_20250, Pp3c19_20450, Pp3c19_20530, Pp3c19_21170, Pp3c19_2249, Pp3c19_2540, Pp3c19_3570, Pp3c19_3610, Pp3c19_5340, Pp3c19_6730, Pp3c19_7045, Pp3c19_7340, Pp3c19_7630, Pp3c19_8020, Pp3c19_8230, Pp3c19_8330, Pp3c19_860, Pp3c19_8730, Pp3c19_9000,
Pp3c19_909, Pp3c19_9770, Pp3c19_9990, Pp3c1_10880, Pp3c1_1095, Pp3c1_11500, Pp3c1_12690, Pp3c1_12890, Pp3c1_1310, Pp3c1_13670, Pp3c1_13780, Pp3c1_13820, Pp3c1_13830, Pp3c1_1390, Pp3c1_14440, Pp3c1_14480, Pp3c1_14540, Pp3c1_14610, Pp3c1_15080, Pp3c1_15970, Pp3c1_16690, Pp3c1_1800, Pp3c1_1810, Pp3c1_1820, Pp3c1_19750,
Pp3c1_19762, Pp3c1_19940, Pp3c1_19950, Pp3c1_20190, Pp3c1_20280, Pp3c1_2040, Pp3c1_20650, Pp3c1_21290, Pp3c1_21400, Pp3c1_21480, Pp3c1_2161, Pp3c1_21660, Pp3c1_21670, Pp3c1_21850, Pp3c1_22040, Pp3c1_23160, Pp3c1_23331, Pp3c1_2350, Pp3c1_23850, Pp3c1_28370, Pp3c1_28480, Pp3c1_28690, Pp3c1_29500, Pp3c1_29920, Pp3c1_30120,
Pp3c1_30380, Pp3c1_30660, Pp3c1_31068, Pp3c1_31097, Pp3c1_31250, Pp3c1_31360, Pp3c1_31750, Pp3c1_31760, Pp3c1_330, Pp3c1_33730, Pp3c1_3390, Pp3c1_3440, Pp3c1_34850, Pp3c1_36000, Pp3c1_37310, Pp3c1_37440, Pp3c1_37450, Pp3c1_38540, Pp3c1_39840, Pp3c1_39880, Pp3c1_40030, Pp3c1_40190, Pp3c1_40240, Pp3c1_40460, Pp3c1_42880,
Pp3c1_4390, Pp3c1_7300, Pp3c1_7649, Pp3c1_7880, Pp3c1_7908, Pp3c1_8010, Pp3c1_8710, Pp3c1_9580, Pp3c20_10460, Pp3c20_10790, Pp3c20_12200, Pp3c20_12310, Pp3c20_12760, Pp3c20_13080, Pp3c20_13658, Pp3c20_1550, Pp3c20_15790, Pp3c20_15990, Pp3c20_16241, Pp3c20_16530, Pp3c20_17010, Pp3c20_17760, Pp3c20_18010, Pp3c20_19010, Pp3c20_20810,
Pp3c20_20820, Pp3c20_20980, Pp3c20_22320, Pp3c20_22530, Pp3c20_22770, Pp3c20_23510, Pp3c20_23560, Pp3c20_3170, Pp3c20_3750, Pp3c20_4690, Pp3c20_4830, Pp3c20_6130, Pp3c20_6770, Pp3c20_6870, Pp3c20_8180, Pp3c20_8810, Pp3c20_9210, Pp3c20_9480, Pp3c21_10950, Pp3c21_11930, Pp3c21_12270, Pp3c21_1380, Pp3c21_14550, Pp3c21_14900, Pp3c21_16050,
Pp3c21_17004, Pp3c21_17280, Pp3c21_17690, Pp3c21_17930, Pp3c21_18970, Pp3c21_1940, Pp3c21_19780, Pp3c21_22380, Pp3c21_4030, Pp3c21_600, Pp3c22_10130, Pp3c22_11040, Pp3c22_12630, Pp3c22_12650, Pp3c22_12830, Pp3c22_14290, Pp3c22_15560, Pp3c22_15570, Pp3c22_1570, Pp3c22_17680, Pp3c22_18780, Pp3c22_19080, Pp3c22_19370, Pp3c22_19509, Pp3c22_1990,
Pp3c22_21930, Pp3c22_22390, Pp3c22_22445, Pp3c22_23080, Pp3c22_2510, Pp3c22_2770, Pp3c22_4630, Pp3c22_4640, Pp3c22_550, Pp3c22_6020, Pp3c22_6800, Pp3c22_7720, Pp3c22_8160, Pp3c22_840, Pp3c22_9050, Pp3c22_9051, Pp3c22_9158, Pp3c22_9220, Pp3c22_9930, Pp3c23_10070, Pp3c23_10590, Pp3c23_11320, Pp3c23_1190, Pp3c23_12740, Pp3c23_12820,
Pp3c23_12960, Pp3c23_14280, Pp3c23_1580, Pp3c23_1620, Pp3c23_16240, Pp3c23_16260, Pp3c23_17130, Pp3c23_18520, Pp3c23_18910, Pp3c23_18930, Pp3c23_19710, Pp3c23_20510, Pp3c23_20530, Pp3c23_20820, Pp3c23_21400, Pp3c23_21570, Pp3c23_2252, Pp3c23_2580, Pp3c23_4491, Pp3c23_5980, Pp3c23_6430, Pp3c23_7050, Pp3c23_7810, Pp3c23_8190, Pp3c23_861,
Pp3c23_9710, Pp3c23_9750, Pp3c23_9960, Pp3c24_10340, Pp3c24_11300, Pp3c24_11600, Pp3c24_12720, Pp3c24_15180, Pp3c24_16788, Pp3c24_16880, Pp3c24_17450, Pp3c24_17740, Pp3c24_18890, Pp3c24_1890, Pp3c24_18900, Pp3c24_19160, Pp3c24_19300, Pp3c24_19390, Pp3c24_19460, Pp3c24_19480, Pp3c24_19510, Pp3c24_19640, Pp3c24_20210, Pp3c24_2260, Pp3c24_2350,
Pp3c24_2500, Pp3c24_2700, Pp3c24_300, Pp3c24_3670, Pp3c24_3711, Pp3c24_3720, Pp3c24_4159, Pp3c24_4250, Pp3c24_4740, Pp3c24_4780, Pp3c24_4860, Pp3c24_5520, Pp3c24_590, Pp3c24_5990, Pp3c24_6320, Pp3c24_6700, Pp3c24_7810, Pp3c24_8020, Pp3c24_8270, Pp3c25_10220, Pp3c25_11440, Pp3c25_13310, Pp3c25_13340, Pp3c25_14210, Pp3c25_14970,
Pp3c25_14980, Pp3c25_1650, Pp3c25_1655, Pp3c25_1960, Pp3c25_269, Pp3c25_2770, Pp3c25_4709, Pp3c25_5450, Pp3c25_5790, Pp3c25_5800, Pp3c25_7000, Pp3c25_7100, Pp3c25_7380, Pp3c25_7490, Pp3c25_8810, Pp3c25_90, Pp3c25_9030, Pp3c25_9990, Pp3c26_10440, Pp3c26_10680, Pp3c26_10770, Pp3c26_10970, Pp3c26_11550, Pp3c26_12710, Pp3c26_1280,
Pp3c26_13080, Pp3c26_13310, Pp3c26_14340, Pp3c26_14370, Pp3c26_1470, Pp3c26_1490, Pp3c26_15180, Pp3c26_1910, Pp3c26_2720, Pp3c26_3200, Pp3c26_3900, Pp3c26_3970, Pp3c26_4000, Pp3c26_4230, Pp3c26_4700, Pp3c26_4840, Pp3c26_4850, Pp3c26_4880, Pp3c26_4900, Pp3c26_4940, Pp3c26_4950, Pp3c26_5160, Pp3c26_6730, Pp3c26_8170, Pp3c26_8290,
Pp3c26_8310, Pp3c26_8600, Pp3c26_8740, Pp3c26_8990, Pp3c27_1630, Pp3c27_1640, Pp3c27_1650, Pp3c27_1700, Pp3c27_1900, Pp3c27_300, Pp3c27_3020, Pp3c27_3040, Pp3c27_3230, Pp3c27_3614, Pp3c27_3670, Pp3c27_400, Pp3c27_411, Pp3c27_5030, Pp3c27_550, Pp3c27_5700, Pp3c27_6030, Pp3c27_6790, Pp3c27_6870, Pp3c27_7820, Pp3c27_8056,
Pp3c27_8130, Pp3c27_8160, Pp3c27_8190, Pp3c27_8380, Pp3c27_8580, Pp3c2_10088, Pp3c2_11030, Pp3c2_11190, Pp3c2_11230, Pp3c2_12320, Pp3c2_12340, Pp3c2_1239, Pp3c2_1330, Pp3c2_14400, Pp3c2_16030, Pp3c2_16540, Pp3c2_17140, Pp3c2_18470, Pp3c2_1850, Pp3c2_20608, Pp3c2_20860, Pp3c2_21290, Pp3c2_21301, Pp3c2_21690, Pp3c2_21710,
Pp3c2_21970, Pp3c2_23480, Pp3c2_23491, Pp3c2_23900, Pp3c2_24140, Pp3c2_25070, Pp3c2_25130, Pp3c2_26190, Pp3c2_2780, Pp3c2_28270, Pp3c2_2970, Pp3c2_29750, Pp3c2_30270, Pp3c2_30340, Pp3c2_30510, Pp3c2_30580, Pp3c2_30820, Pp3c2_31770, Pp3c2_32260, Pp3c2_32300, Pp3c2_32690, Pp3c2_32940, Pp3c2_33090, Pp3c2_33110, Pp3c2_33230,
Pp3c2_3430, Pp3c2_35020, Pp3c2_35110, Pp3c2_35250, Pp3c2_36100, Pp3c2_36570, Pp3c2_3670, Pp3c2_37020, Pp3c2_37290, Pp3c2_3880, Pp3c2_4490, Pp3c2_4780, Pp3c2_5280, Pp3c2_5380, Pp3c2_5520, Pp3c2_6690, Pp3c2_8860, Pp3c2_9813, Pp3c2_9920, Pp3c3_10590, Pp3c3_10900, Pp3c3_11990, Pp3c3_12569, Pp3c3_12580, Pp3c3_13480,
Pp3c3_13640, Pp3c3_13650, Pp3c3_14390, Pp3c3_15040, Pp3c3_16360, Pp3c3_17170, Pp3c3_17840, Pp3c3_17900, Pp3c3_18590, Pp3c3_19050, Pp3c3_19160, Pp3c3_20390, Pp3c3_21130, Pp3c3_21790, Pp3c3_21800, Pp3c3_23220, Pp3c3_23400, Pp3c3_23770, Pp3c3_23960, Pp3c3_2430, Pp3c3_2620, Pp3c3_26240, Pp3c3_26370, Pp3c3_26430, Pp3c3_2660,
Pp3c3_27620, Pp3c3_280, Pp3c3_28050, Pp3c3_28920, Pp3c3_3008, Pp3c3_30130, Pp3c3_30330, Pp3c3_30370, Pp3c3_30900, Pp3c3_31710, Pp3c3_3190, Pp3c3_32800, Pp3c3_33500, Pp3c3_34720, Pp3c3_35251, Pp3c3_35860, Pp3c3_37250, Pp3c3_37380, Pp3c3_37400, Pp3c3_37790, Pp3c3_4440, Pp3c3_5060, Pp3c3_6880, Pp3c3_6890, Pp3c3_9120,
Pp3c3_9210, Pp3c3_9330, Pp3c3_9870, Pp3c3_9970, Pp3c4_10820, Pp3c4_11080, Pp3c4_11300, Pp3c4_1300, Pp3c4_13150, Pp3c4_13250, Pp3c4_13810, Pp3c4_13850, Pp3c4_14060, Pp3c4_14370, Pp3c4_14390, Pp3c4_14490, Pp3c4_15020, Pp3c4_15540, Pp3c4_160, Pp3c4_16190, Pp3c4_16800, Pp3c4_170, Pp3c4_17930, Pp3c4_17980, Pp3c4_18160,
Pp3c4_18350, Pp3c4_20180, Pp3c4_20390, Pp3c4_20570, Pp3c4_20890, Pp3c4_2130, Pp3c4_21420, Pp3c4_21620, Pp3c4_2280, Pp3c4_23490, Pp3c4_23600, Pp3c4_23970, Pp3c4_24390, Pp3c4_24930, Pp3c4_25310, Pp3c4_25490, Pp3c4_25960, Pp3c4_26780, Pp3c4_27710, Pp3c4_27790, Pp3c4_28250, Pp3c4_30870, Pp3c4_30950, Pp3c4_31149, Pp3c4_31371,
Pp3c4_31660, Pp3c4_3170, Pp3c4_31749, Pp3c4_32050, Pp3c4_3210, Pp3c4_3270, Pp3c4_3440, Pp3c4_3920, Pp3c4_4390, Pp3c4_5400, Pp3c4_5560, Pp3c4_5730, Pp3c4_6230, Pp3c4_6780, Pp3c4_6900, Pp3c4_8870, Pp3c4_900, Pp3c5_10560, Pp3c5_10720, Pp3c5_11130, Pp3c5_11330, Pp3c5_11600, Pp3c5_11610, Pp3c5_12290, Pp3c5_12900,
Pp3c5_13290, Pp3c5_13780, Pp3c5_14430, Pp3c5_14660, Pp3c5_15560, Pp3c5_16690, Pp3c5_16860, Pp3c5_17080, Pp3c5_17130, Pp3c5_17700, Pp3c5_17730, Pp3c5_1830, Pp3c5_18620, Pp3c5_18850, Pp3c5_19320, Pp3c5_19460, Pp3c5_19520, Pp3c5_19590, Pp3c5_21051, Pp3c5_21240, Pp3c5_21580, Pp3c5_25710, Pp3c5_25780, Pp3c5_2770, Pp3c5_28580,
Pp3c5_3380, Pp3c5_3880, Pp3c5_4140, Pp3c5_4460, Pp3c5_4620, Pp3c5_5520, Pp3c5_5700, Pp3c5_6120, Pp3c5_6150, Pp3c5_6170, Pp3c5_649, Pp3c5_6540, Pp3c5_6730, Pp3c5_690, Pp3c5_7030, Pp3c5_7776, Pp3c5_9420, Pp3c5_9540, Pp3c5_9870, Pp3c5_9940, Pp3c6_10265, Pp3c6_10310, Pp3c6_11230, Pp3c6_11400, Pp3c6_11500,
Pp3c6_13210, Pp3c6_13360, Pp3c6_14660, Pp3c6_1469, Pp3c6_1530, Pp3c6_1531, Pp3c6_16990, Pp3c6_17150, Pp3c6_17260, Pp3c6_17460, Pp3c6_17840, Pp3c6_18000, Pp3c6_18140, Pp3c6_18380, Pp3c6_19000, Pp3c6_19060, Pp3c6_19599, Pp3c6_19750, Pp3c6_20020, Pp3c6_20190, Pp3c6_20300, Pp3c6_20340, Pp3c6_20820, Pp3c6_20830, Pp3c6_20944,
Pp3c6_21790, Pp3c6_22800, Pp3c6_23400, Pp3c6_24130, Pp3c6_24770, Pp3c6_25610, Pp3c6_2610, Pp3c6_26100, Pp3c6_27080, Pp3c6_27300, Pp3c6_28660, Pp3c6_29090, Pp3c6_29330, Pp3c6_4010, Pp3c6_4290, Pp3c6_4410, Pp3c6_4750, Pp3c6_5340, Pp3c6_5720, Pp3c6_5860, Pp3c6_6109, Pp3c6_6320, Pp3c6_6330, Pp3c6_7550, Pp3c6_8930,
Pp3c6_9050, Pp3c6_9630, Pp3c7_10650, Pp3c7_11070, Pp3c7_11090, Pp3c7_11200, Pp3c7_11370, Pp3c7_1440, Pp3c7_14650, Pp3c7_15720, Pp3c7_17080, Pp3c7_17850, Pp3c7_1800, Pp3c7_18490, Pp3c7_19120, Pp3c7_20230, Pp3c7_2087, Pp3c7_20950, Pp3c7_22570, Pp3c7_24089, Pp3c7_24490, Pp3c7_24510, Pp3c7_24520, Pp3c7_2580, Pp3c7_3140,
Pp3c7_3160, Pp3c7_3640, Pp3c7_4110, Pp3c7_4250, Pp3c7_4620, Pp3c7_480, Pp3c7_4960, Pp3c7_5000, Pp3c7_5630, Pp3c7_5920, Pp3c7_5929, Pp3c7_6450, Pp3c7_6470, Pp3c7_6530, Pp3c7_6800, Pp3c7_7230, Pp3c7_7420, Pp3c7_7860, Pp3c7_7980, Pp3c7_8670, Pp3c7_9820, Pp3c8_11990, Pp3c8_12320, Pp3c8_12410, Pp3c8_13210,
Pp3c8_13620, Pp3c8_14720, Pp3c8_14800, Pp3c8_15410, Pp3c8_15580, Pp3c8_16000, Pp3c8_16080, Pp3c8_17220, Pp3c8_17301, Pp3c8_17430, Pp3c8_17610, Pp3c8_17690, Pp3c8_17710, Pp3c8_17730, Pp3c8_17900, Pp3c8_18520, Pp3c8_18950, Pp3c8_18960, Pp3c8_19000, Pp3c8_19140, Pp3c8_19560, Pp3c8_19810, Pp3c8_20320, Pp3c8_20370, Pp3c8_20380,
Pp3c8_2050, Pp3c8_20950, Pp3c8_20960, Pp3c8_21182, Pp3c8_21770, Pp3c8_22500, Pp3c8_23200, Pp3c8_2430, Pp3c8_24340, Pp3c8_2445, Pp3c8_24690, Pp3c8_25510, Pp3c8_3250, Pp3c8_3340, Pp3c8_3750, Pp3c8_4390, Pp3c8_5037, Pp3c8_5370, Pp3c8_5428, Pp3c8_5810, Pp3c8_6519, Pp3c8_6591, Pp3c8_6860, Pp3c8_7050, Pp3c8_7230,
Pp3c8_7810, Pp3c8_8350, Pp3c8_9650, Pp3c8_9850, Pp3c8_9930, Pp3c9_110, Pp3c9_11120, Pp3c9_1130, Pp3c9_11670, Pp3c9_13020, Pp3c9_13200, Pp3c9_13380, Pp3c9_13420, Pp3c9_13640, Pp3c9_14170, Pp3c9_14830, Pp3c9_1490, Pp3c9_14960, Pp3c9_15590, Pp3c9_1560, Pp3c9_16320, Pp3c9_16690, Pp3c9_1670, Pp3c9_17010, Pp3c9_18340,
Pp3c9_18580, Pp3c9_18780, Pp3c9_19620, Pp3c9_19924, Pp3c9_20340, Pp3c9_20349, Pp3c9_20760, Pp3c9_20840, Pp3c9_21830, Pp3c9_21880, Pp3c9_23970, Pp3c9_24030, Pp3c9_24070, Pp3c9_24960, Pp3c9_2540, Pp3c9_2760, Pp3c9_3200, Pp3c9_3540, Pp3c9_3940, Pp3c9_4159, Pp3c9_4590, Pp3c9_4650, Pp3c9_4730, Pp3c9_6410, Pp3c9_6670,
Pp3c9_8900, Pp3c9_9510, Pp3s1078_10, Pp3s1078_11, Pp3s196_70, Pp3s222_10, Pp3s30_1050, Pp3s30_1160, Pp3s30_128, Pp3s30_230, Pp3s30_240, Pp3s30_389, Pp3s30_517, Pp3s30_570, Pp3s30_580, Pp3s32_111, Pp3s32_360, Pp3s32_550, Pp3s32_650, Pp3s34_450, Pp3s34_510, Pp3s34_550, Pp3s34_590, Pp3s34_600, Pp3s34_610,
Pp3s356_10, Pp3s42_140, Pp3s42_150, Pp3s48_70, Pp3s62_80, Pp3s64_90, Pp3s67_110, Pp3s79_20, Pp3s79_50, Pp3s79_80
